Organism: Notodromas monacha. Proteins placed by automatic annotation (unreviewed entries).

Member: glutamate synthase (NADH) (EC 1.4.1.14). Genes: NMOB1V02_LOCUS9671 (A0A7R9BWP1)
  2 L-glutamate + NAD(+) = L-glutamine + 2-oxoglutarate + NADH + H(+) [RHEA:13753]

Pathway: nitrogen metabolism (energy metabolism) in Notodromas monacha.
